Phosphatidylinositol phosphate biosynthesis in Pseudarthrobacter chlorophenolicus A6

Class: Phospholipid metabolism. Proteins placed by automatic annotation (unreviewed entries).

Member. Genes: Achl_2041 (B8H9E6)
  a CDP-1,2-diacyl-sn-glycerol + 1D-myo-inositol 3-phosphate = a 1,2-diacyl-sn-glycero-3-phospho-(1D-myo-inositol-3-phosphate) + CMP + H(+) [RHEA:60504]
  1,2-di-(9Z-octadecenoyl)-sn-glycero-3-cytidine-5'-diphosphate + 1D-myo-inositol 3-phosphate = 1,2-di-(9Z-octadecenoyl)-sn-glycero-3-phospho-(1D-myo-inositol-3-phosphate) + CMP + H(+) [RHEA:61216]
